Brassinosteroid biosynthesis in Trema orientale

Class: Plant hormone biosynthesis. Proteins placed by automatic annotation (unreviewed entries).

Member: 3-oxo-5alpha-steroid 4-dehydrogenase (NADP(+)) (EC 1.3.1.22). Genes: TorDET2 (TorRG33x02_140040, A0A2P5EX96)
  a 3-oxo-5alpha-steroid + NADP(+) = a 3-oxo-Delta(4)-steroid + NADPH + H(+) [RHEA:54384]
